# Protein modification > phosphorylation > protein kinase (Haspin)

Organism: Brachypodium distachyon
Source: MapMan bin assignment (PLAZA 5.0)

Genes assigned to this bin (1):
- LOC100846250 (serine/threonine-protein kinase haspin homolog)

Identifier: 18.4.11
Parent bin: Protein modification > phosphorylation
